Organism: Solanum lycopersicum
Source: MapMan bin assignment (MapMan store resource 539)

Genes assigned to this bin (2):
- LOC101249027 (protein SUPPRESSOR OF PHYA-105 1-like)
- LOC101263834 (protein SPA1-RELATED 2)

MapMan bin: External stimuli response > light > red/far red light > substrate adaptor module of CUL4-DDB1 ubiquitin ligase complex > regulator component SPA
Identifier: 26.1.1.4.2
Parent bin: External stimuli response > light > red/far red light > substrate adaptor module of CUL4-DDB1 ubiquitin ligase complex
